Threonine biosynthesis in Rosistilla oblonga CA51

Genome GCF_007751715.1 (Planctomycetota); 1 of 3 orthologous groups present.

- ThrC, Threonine synthase (COG0498; EC 4.2.3.1): CA51_RS02440 (WP_145117533.1, 474 aa), CA51_RS13230 (WP_145121306.1, 348 aa)
  O-phospho-L-homoserine + H2O = L-threonine + phosphate
Not found in this genome: ThrB (COG0083), SrkA (COG2334)
